Vitamin B6 metabolism - Flammeovirga sp. MY04
KEGG pathway flm00750
Organism: Flammeovirga sp. MY04 (Prokaryotes > Bacteria > Bacteroidota > Flammeovirga)
The steps and any description are KEGG's general ones. This genome's genes are matched to them by orthology.
Class: Metabolism > Metabolism of cofactors and vitamins

## Reactions
- 3-Amino-2-oxopropyl phosphate => Pyridoxine phosphate. 3-Amino-2-oxopropyl phosphate + 1-Deoxy-D-xylulose 5-phosphate <=> Pyridoxine phosphate + Orthophosphate + 2 H2O (R05838, EC 2.6.99.2). Catalysed by pyridoxine 5-phosphate synthase: MY04_0250.
- Pyridoxine phosphate => Pyridoxal phosphate. Pyridoxine phosphate + Oxygen <=> Hydrogen peroxide + Pyridoxal phosphate (R00278, EC 1.4.3.5). Catalysed by pyridoxamine 5'-phosphate oxidase: pdxH (MY04_0243).
- O-Phospho-4-hydroxy-L-threonine => 4-Hydroxy-L-threonine. O-Phospho-4-hydroxy-L-threonine + H2O <=> 4-Hydroxy-L-threonine + Orthophosphate (R05086, EC 4.2.3.1). Catalysed by threonine synthase: thrC (MY04_3578).
- Pyridoxine <=> Pyridoxal. Pyridoxine + Oxygen <=> Pyridoxal + Hydrogen peroxide (R01711, EC 1.4.3.5). Catalysed by pyridoxamine 5'-phosphate oxidase: pdxH.
- Pyridoxamine phosphate => Pyridoxal phosphate. Pyridoxamine phosphate + H2O + Oxygen <=> Pyridoxal phosphate + Ammonia + Hydrogen peroxide (R00277, EC 1.4.3.5). Catalysed by pyridoxamine 5'-phosphate oxidase: pdxH.
- Pyridoxamine <=> Pyridoxal. Pyridoxamine + H2O + Oxygen <=> Pyridoxal + Ammonia + Hydrogen peroxide (R01710, EC 1.4.3.5). Catalysed by pyridoxamine 5'-phosphate oxidase: pdxH.
